A KEGG organism pathway
Organism: Lysinibacillus varians (Prokaryotes > Bacteria > Bacilli > Lysinibacillus)
Derived from the reference map by orthology, which does not show that the pathway is active here.

Reactions
* L-Methionine => S-Adenosyl-L-methionine. Orthophosphate + Diphosphate + S-Adenosyl-L-methionine <=> ATP + L-Methionine + H2O (R00177, EC 2.5.1.6). Catalysed by S-adenosylmethionine synthetase: T479_17990.
* 3-Dehydroshikimate => 3,5-Dehydroshikimate. 3-Dehydroshikimate + NADP+ <=> 3,5-Dehydroshikimate + NADPH + H+ (R12885, EC 1.1.1.25). Catalysed by shikimate dehydrogenase: T479_15590.

Name of this pathway: Biosynthesis of various plant secondary metabolites - Lysinibacillus varians
KEGG pathway lgy00999
Class: Metabolism > Biosynthesis of other secondary metabolites
